A KEGG organism pathway
Organism: Leclercia sp. W17 (Prokaryotes > Bacteria > Enterobacteria > Leclercia)
The steps and any description are KEGG's general ones. This genome's genes are matched to them by orthology.

Reactions
* Digalactosylceramide => Galactosylceramide. Digalactosylceramide + H2O <=> Galactosylceramide + D-Galactose (R04019, EC 3.2.1.22). Catalysed by alpha-galactosidase: DVA44_23275.
* Lactosylceramide => Glucosylceramide. Lactosylceramide + H2O <=> Glucosylceramide + D-Galactose (R03355, EC 3.2.1.23). Catalysed by beta-galactosidase: DVA44_18490.
* Gangliotriaosylceramide-II3 sulfate => Lactosylceramide sulfate. Gangliotriaosylceramide-II3 sulfate + H2O <=> Lactosylceramide sulfate + N-Acetyl-D-galactosamine (R12963, EC 3.2.1.52). Catalysed by hexosaminidase: DVA44_21340.
* Globoside => alpha-D-Galactosyl-(1->4)-beta-D-galactosyl-(1->4)-beta-D-glucosyl-(1<->1)-ceramide. alpha-D-Galactosyl-(1->4)-beta-D-galactosyl-(1->4)-beta-D-glucosyl-(1<->1)-ceramide + N-Acetyl-D-galactosamine <=> Globoside + H2O (R04184, EC 3.2.1.52). Catalysed by hexosaminidase: DVA44_21340.
* alpha-D-Galactosyl-(1->4)-beta-D-galactosyl-(1->4)-beta-D-glucosyl-(1<->1)-ceramide => Lactosylceramide. alpha-D-Galactosyl-(1->4)-beta-D-galactosyl-(1->4)-beta-D-glucosyl-(1<->1)-ceramide + H2O <=> D-Galactose + Lactosylceramide (R03618, EC 3.2.1.22). Catalysed by alpha-galactosidase: DVA44_23275.
* N-Acetyl-D-galactosaminyl-(N-acetylneuraminyl)-D-galactosyl-D-glucosylceramide => GM3. N-Acetyl-D-galactosaminyl-(N-acetylneuraminyl)-D-galactosyl-D-glucosylceramide + H2O <=> GM3 + N-Acetyl-D-galactosamine (R04586, EC 3.2.1.52). Catalysed by hexosaminidase: DVA44_21340.
* GA2 => Lactosylceramide. GA2 + H2O <=> Lactosylceramide + N-Acetyl-D-galactosamine (R03492, EC 3.2.1.52). Catalysed by hexosaminidase: DVA44_21340.

The pathway described above: Sphingolipid metabolism - Leclercia sp. W17
KEGG pathway lee00600
Class: Metabolism > Lipid metabolism
